# Phosphonate and phosphinate metabolism - Frieseomelitta varia
KEGG pathway fvi00440
Organism: Frieseomelitta varia (Eukaryotes > Animals > Insects > Hymenoptera)
Genes are placed on KEGG's reference pathway by orthology. The organism may not use every step.
Class: Metabolism > Metabolism of other amino acids

[Reactions]
- 2-Aminoethylphosphonate => CMP-2-aminoethylphosphonate. CTP + 2-Aminoethylphosphonate <=> Diphosphate + CMP-2-aminoethylphosphonate (R04247, EC 2.7.7.14). Catalysed by ethanolamine-phosphate cytidylyltransferase: Pect (122538028).
- CMP-2-aminoethylphosphonate => Diacylglyceryl-2-aminoethylphosphonate. CMP-2-aminoethylphosphonate + 1,2-Diacyl-sn-glycerol <=> CMP + Diacylglyceryl-2-aminoethylphosphonate (R04920, EC 2.7.8.1). Catalysed by ethanolaminephosphotransferase: 122527136; choline/ethanolamine phosphotransferase: bbc (122527711).
- N-Trimethyl-2-aminoethylphosphonate => CMP-N-trimethyl-2-aminoethylphosphonate. CTP + N-Trimethyl-2-aminoethylphosphonate <=> Diphosphate + CMP-N-trimethyl-2-aminoethylphosphonate (R02590, EC 2.7.7.15). Catalysed by choline-phosphate cytidylyltransferase: 122538674.
- CMP-N-trimethyl-2-aminoethylphosphonate => Diacylglyceryl-N-trimethyl-2-aminoethylphosphonate. CMP-N-trimethyl-2-aminoethylphosphonate + 1,2-Diacyl-sn-glycerol <=> CMP + Diacylglyceryl-N-trimethyl-2-aminoethylphosphonate (R04922, EC 2.7.8.2). Catalysed by choline/ethanolamine phosphotransferase: bbc.
